Pathway: Streptomycin biosynthesis - Spermophilus citellus (European ground squirrel)
KEGG pathway scil00521
Organism: Spermophilus citellus (European ground squirrel)
Derived from the reference map by orthology, which does not show that the pathway is active here.
Only part of this genome's gene assignments is listed here.
Class: Metabolism > Biosynthesis of other secondary metabolites

## Reactions
D-Glucose 1-phosphate <=> D-Glucose 6-phosphate (R08639, EC 5.4.2.2). Catalysed by phosphoglucomutase: PGM1 (308655839).
D-Glucose 6-phosphate <=> 1D-myo-Inositol 3-phosphate (R07324, EC 5.5.1.4). Catalysed by myo-inositol-1-phosphate synthase: ISYNA1 (308644157).
1D-myo-Inositol 3-phosphate => myo-Inositol. 1D-myo-Inositol 3-phosphate + H2O <=> myo-Inositol + Orthophosphate (R01187, EC 3.1.3.25). Catalysed by myo-inositol-1(or 4)-monophosphatase: IMPA2 (308631893), IMPA1 (308633630).
D-Glucose => D-Glucose 6-phosphate. ATP + D-Glucose <=> ADP + D-Glucose 6-phosphate (R00299, EC 2.7.1.1). Catalysed by hexokinase: HK2 (308632725), HK1 (308634321), HKDC1 (308634322), HK3 (308653599).
